1,6-anhydro-N-acetylmuramate degradation in Albimonas pacifica

Class: Amino-sugar metabolism. Proteins placed by automatic annotation (unreviewed entries).

Member: anhydro-N-acetylmuramic acid kinase (EC 2.7.1.170). Genes: anmK (SAMN05216258_102418, A0A1I3D7C4)
  1,6-anhydro-N-acetyl-beta-muramate + ATP + H2O = N-acetyl-D-muramate 6-phosphate + ADP + H(+) [RHEA:24952]
